One subsystem of AGORA2 Cutibacterium acnes PA 12 1 L1, a genome-scale metabolic model of Cutibacterium acnes PA 12 1 L1, version 2.01: 53 reactions and 23 genes.

1. 2,3-Cyclic UMP 3-nucleotidohydrolase, EC 3.1.4.16
   2,3-cyclic UMP(1-) + H2O -> 3-UMP(2-) + H+  (cytosol)
   Genes: Cutibacterium_acnes_PA_12_1_L1__.RAST.CDS.1920

2. 2,3-Cyclic CMP 3-nucleotidohydrolase, EC 3.1.4.16
   2,3-Cyclic CMP + H2O -> 3-cmp + H+  (cytosol)
   Genes: Cutibacterium_acnes_PA_12_1_L1__.RAST.CDS.1920

3. 2,3-Cyclic AMP 3-nucleotidohydrolase, EC 3.1.4.16
   2,3-Cyclic AMP + H2O -> 3-AMP(2-) + H+  (cytosol)
   Genes: Cutibacterium_acnes_PA_12_1_L1__.RAST.CDS.1920

4. 2,3-Cyclic GMP 3-nucleotidohydrolase, EC 3.1.4.16
   2,3-Cyclic GMP + H2O -> 3-GMP + H+  (cytosol)
   Genes: Cutibacterium_acnes_PA_12_1_L1__.RAST.CDS.1920

5. Adenylate Kinase, EC 2.7.4.3
   AMP + ATP <-> 2 ADP  (cytosol)
   Genes: Cutibacterium_acnes_PA_12_1_L1__.RAST.CDS.1883

6. adenylate kinase (Inorganic triphosphate), EC 2.7.4.3
   AMP + triphosphate(5-) <-> ADP + Diphosphate  (cytosol)
   Genes: Cutibacterium_acnes_PA_12_1_L1__.RAST.CDS.1883

7. Adenylate Cyclase, EC 4.6.1.1
   ATP -> 3,5-cyclic AMP(1-) + Diphosphate  (cytosol)
   Genes: Cutibacterium_acnes_PA_12_1_L1__.RAST.CDS.204 or Cutibacterium_acnes_PA_12_1_L1__.RAST.CDS.204

8. ADPribose Diphosphatase, EC 3.6.1.13
   ADPribose + H2O -> AMP + 2 H+ + alpha-D-Ribose 5-phosphate  (cytosol)
   Genes: Cutibacterium_acnes_PA_12_1_L1__.RAST.CDS.1450

9. Adenylosuccinate Synthase, EC 6.3.4.4
   L-aspartate + GTP + IMP -> N6-(1,2-Dicarboxyethyl)-AMP + GDP + 2 H+ + phosphate  (cytosol)
   Genes: Cutibacterium_acnes_PA_12_1_L1__.RAST.CDS.2050

10. 3, 5-Bisphosphate Nucleotidase, EC 3.1.3.7, 3.1.3.97
   H2O + adenosine 3,5-bismonophosphate(4-) -> AMP + phosphate  (cytosol)

11. Cytidylate Kinase (CMP), EC 2.7.4.14, 2.7.4.25
   ATP + CMP <-> ADP + CDP  (cytosol)
   Genes: Cutibacterium_acnes_PA_12_1_L1__.RAST.CDS.1254

12. Nucleoside-Diphosphate Kinase (ATP:CDP), EC 2.7.4.6
   ATP + CDP <-> ADP + CTP  (cytosol)
   Genes: Cutibacterium_acnes_PA_12_1_L1__.RAST.CDS.865

13. ribonucleoside-triphosphate reductase (CTP), EC 1.17.4.2
   CTP + Reduced thioredoxin -> dCTP + H2O + Oxidized thioredoxin  (cytosol)
   Genes: Cutibacterium_acnes_PA_12_1_L1__.RAST.CDS.2190

14. Nucleoside-Diphosphate Kinase (ATP:dCDP), EC 2.7.4.6
   ATP + dCDP <-> ADP + dCTP  (cytosol)
   Genes: Cutibacterium_acnes_PA_12_1_L1__.RAST.CDS.865

15. Ribonucleoside-Diphosphate Reductase (CDP), EC 1.17.4.1
   CDP + Reduced thioredoxin -> dCDP + H2O + Oxidized thioredoxin  (cytosol)
   Genes: Cutibacterium_acnes_PA_12_1_L1__.RAST.CDS.2170 or Cutibacterium_acnes_PA_12_1_L1__.RAST.CDS.2169

16. Cytidylate Kinase (dCMP), EC 2.7.4.13, 2.7.4.14, 2.7.4.25
   ATP + dCMP <-> ADP + dCDP  (cytosol)
   Genes: Cutibacterium_acnes_PA_12_1_L1__.RAST.CDS.1254

17. Deoxyguanylate Kinase (dGMP:ATP), EC 2.7.4.12, 2.7.4.13, 2.7.4.8
   ATP + dGMP <-> ADP + dGDP  (cytosol)
   Genes: Cutibacterium_acnes_PA_12_1_L1__.RAST.CDS.1234

18. Nucleoside-Diphosphate Kinase (ATP:dGDP), EC 2.7.4.6
   ATP + dGDP <-> ADP + dGTP  (cytosol)
   Genes: Cutibacterium_acnes_PA_12_1_L1__.RAST.CDS.865

19. Deoxyuridine Kinase (ATP:Deoxyuridine), EC 2.7.1.145, 2.7.1.21
   ATP + Deoxyuridine -> ADP + dUMP + H+  (cytosol)
   Genes: Cutibacterium_acnes_PA_12_1_L1__.RAST.CDS.1086

20. Thymidylate Synthase, EC 2.1.1.45
   dUMP + 5,10-Methylenetetrahydrofolate -> 7,8-Dihydrofolate + dTMP  (cytosol)
   Genes: Cutibacterium_acnes_PA_12_1_L1__.RAST.CDS.1717

21. DTMP Kinase, EC 2.7.4.12, 2.7.4.13, 2.7.4.9
   ATP + dTMP -> ADP + dTDP  (cytosol)
   Genes: Cutibacterium_acnes_PA_12_1_L1__.RAST.CDS.271

22. Nucleoside-Diphosphate Kinase (ATP:dTDP), EC 2.7.4.6
   ATP + dTDP <-> ADP + dTTP  (cytosol)
   Genes: Cutibacterium_acnes_PA_12_1_L1__.RAST.CDS.865

23. Deoxyuridine Phosphorylase, EC 2.4.2.1, 2.4.2.2, 2.4.2.3, 2.4.2.4
   Deoxyuridine + phosphate <-> 2-Deoxy-D-ribose 1-phosphate + uracil  (cytosol)
   Genes: Cutibacterium_acnes_PA_12_1_L1__.RAST.CDS.1769

24. Guanylate Kinase (GMP:ATP), EC 2.7.4.8
   ATP + GMP <-> ADP + GDP  (cytosol)
   Genes: Cutibacterium_acnes_PA_12_1_L1__.RAST.CDS.1234

25. IMP Dehydrogenase, EC 1.1.1.205
   H2O + IMP + NAD+ -> H+ + NADH + Xanthosine 5-phosphate  (cytosol)
   Genes: Cutibacterium_acnes_PA_12_1_L1__.RAST.CDS.1820 or Cutibacterium_acnes_PA_12_1_L1__.RAST.CDS.755

26. 5-Nucleotidase (XMP), EC 3.1.3.5
   H2O + Xanthosine 5-phosphate -> phosphate + xanthosine  (cytosol)
   Genes: Cutibacterium_acnes_PA_12_1_L1__.RAST.CDS.2140 or Cutibacterium_acnes_PA_12_1_L1__.RAST.CDS.2141 or Cutibacterium_acnes_PA_12_1_L1__.RAST.CDS.2139

27. Purine-Nucleoside Phosphorylase (Xanthosine), EC 2.4.2.-, 2.4.2.1
   phosphate + xanthosine <-> alpha-D-Ribose 1-phosphate + Xanthine  (cytosol)
   Genes: Cutibacterium_acnes_PA_12_1_L1__.RAST.CDS.1769

28. Purine-Nucleoside Phosphorylase (Adenosine), EC 2.4.2.1
   Adenosine + phosphate <-> Adenine + alpha-D-Ribose 1-phosphate  (cytosol)
   Genes: Cutibacterium_acnes_PA_12_1_L1__.RAST.CDS.1769

29. Xanthosine hydrolase, EC 3.2.2.8
   H2O + xanthosine -> D-ribose + Xanthine  (cytosol)
   Genes: Cutibacterium_acnes_PA_12_1_L1__.RAST.CDS.2117

30. Inosine hydrolase, EC 3.2.2.8
   H2O + Inosine -> Hypoxanthine + D-ribose  (cytosol)
   Genes: Cutibacterium_acnes_PA_12_1_L1__.RAST.CDS.2117

31. Nucleoside-Diphosphate Kinase (ATP:GDP), EC 2.7.4.6
   ATP + GDP <-> ADP + GTP  (cytosol)
   Genes: Cutibacterium_acnes_PA_12_1_L1__.RAST.CDS.865

32. Nucleoside-Diphosphate Kinase (ATP:UDP), EC 2.7.4.6
   ATP + UDP <-> ADP + UTP  (cytosol)
   Genes: Cutibacterium_acnes_PA_12_1_L1__.RAST.CDS.865

33. CTP Synthase (NH3), EC 6.3.4.2
   ATP + Ammonium + UTP -> ADP + CTP + 2 H+ + phosphate  (cytosol)
   Genes: Cutibacterium_acnes_PA_12_1_L1__.RAST.CDS.1451

34. ribonucleoside-triphosphate reductase (UTP), EC 1.17.4.2
   Reduced thioredoxin + UTP -> dUTP + H2O + Oxidized thioredoxin  (cytosol)
   Genes: Cutibacterium_acnes_PA_12_1_L1__.RAST.CDS.2190

35. Nucleoside-Diphosphate Kinase (ATP:dUDP), EC 2.7.4.6
   ATP + dUDP <-> ADP + dUTP  (cytosol)
   Genes: Cutibacterium_acnes_PA_12_1_L1__.RAST.CDS.865

36. 5-Nucleotidase (dAMP), EC 3.1.3.5, 3.1.3.89
   dAMP(2-) + H2O -> 2-deoxyadenosine + phosphate  (cytosol)
   Genes: Cutibacterium_acnes_PA_12_1_L1__.RAST.CDS.2140 or Cutibacterium_acnes_PA_12_1_L1__.RAST.CDS.2141 or Cutibacterium_acnes_PA_12_1_L1__.RAST.CDS.2139

37. Deoxyadenosine Deaminase, EC 3.5.4.4
   2-deoxyadenosine + H2O + H+ -> Deoxyinosine + Ammonium  (cytosol)
   Genes: Cutibacterium_acnes_PA_12_1_L1__.RAST.CDS.2338

38. 5-Nucleotidase (AMP), EC 3.1.3.5
   AMP + H2O -> Adenosine + phosphate  (cytosol)
   Genes: Cutibacterium_acnes_PA_12_1_L1__.RAST.CDS.2139 or Cutibacterium_acnes_PA_12_1_L1__.RAST.CDS.2140 or Cutibacterium_acnes_PA_12_1_L1__.RAST.CDS.2141

39. 5-Nucleotidase (dGMP), EC 3.1.3.5, 3.1.3.89
   dGMP + H2O -> Deoxyguanosine + phosphate  (cytosol)
   Genes: Cutibacterium_acnes_PA_12_1_L1__.RAST.CDS.2140 or Cutibacterium_acnes_PA_12_1_L1__.RAST.CDS.2141 or Cutibacterium_acnes_PA_12_1_L1__.RAST.CDS.2139

40. 5-Nucleotidase (GMP), EC 3.1.3.5
   GMP + H2O -> Guanosine + phosphate  (cytosol)
   Genes: Cutibacterium_acnes_PA_12_1_L1__.RAST.CDS.2141 or Cutibacterium_acnes_PA_12_1_L1__.RAST.CDS.2140 or Cutibacterium_acnes_PA_12_1_L1__.RAST.CDS.2139

41. Guanosine ribohydrolase, EC 3.2.2.1
   Guanosine + H2O -> Guanine + D-ribose  (cytosol)
   Genes: Cutibacterium_acnes_PA_12_1_L1__.RAST.CDS.2117

42. Ribonucleoside-Diphosphate Reductase (ADP), EC 1.17.4.1
   ADP + Reduced thioredoxin -> dADP + H2O + Oxidized thioredoxin  (cytosol)
   Genes: Cutibacterium_acnes_PA_12_1_L1__.RAST.CDS.2170 or Cutibacterium_acnes_PA_12_1_L1__.RAST.CDS.2169

43. guanylate kinase (GMPdATP), EC 2.7.4.8
   dATP + GMP <-> dADP + GDP  (cytosol)
   Genes: Cutibacterium_acnes_PA_12_1_L1__.RAST.CDS.1234

44. Nucleoside-Diphosphate Kinase (ATP:dADP), EC 2.7.4.6
   ATP + dADP <-> ADP + dATP  (cytosol)
   Genes: Cutibacterium_acnes_PA_12_1_L1__.RAST.CDS.865

45. ATP:AMP Phosphotransferase Ec:2.7.4.11
   ATP + dAMP(2-) <-> ADP + dADP  (cytosol)
   Genes: Cutibacterium_acnes_PA_12_1_L1__.RAST.CDS.1883

46. Ribonucleoside-Diphosphate Reductase (GDP), EC 1.17.4.1
   GDP + Reduced thioredoxin -> dGDP + H2O + Oxidized thioredoxin  (cytosol)
   Genes: Cutibacterium_acnes_PA_12_1_L1__.RAST.CDS.2170 or Cutibacterium_acnes_PA_12_1_L1__.RAST.CDS.2169

47. Ribonucleoside-Diphosphate Reductase (UDP), EC 1.17.4.1
   Reduced thioredoxin + UDP -> dUDP + H2O + Oxidized thioredoxin  (cytosol)
   Genes: Cutibacterium_acnes_PA_12_1_L1__.RAST.CDS.2170 or Cutibacterium_acnes_PA_12_1_L1__.RAST.CDS.2169

48. ribonucleoside-triphosphate reductase (ATP), EC 1.17.4.2
   ATP + Reduced thioredoxin -> dATP + H2O + Oxidized thioredoxin  (cytosol)
   Genes: Cutibacterium_acnes_PA_12_1_L1__.RAST.CDS.2190

49. ribonucleoside-triphosphate reductase (GTP), EC 1.17.4.2
   GTP + Reduced thioredoxin -> dGTP + H2O + Oxidized thioredoxin  (cytosol)
   Genes: Cutibacterium_acnes_PA_12_1_L1__.RAST.CDS.2190

50. Thymidine Kinase (ATP:Thymidine), EC 2.7.1.145, 2.7.1.21
   ATP + Thymidine -> ADP + dTMP + H+  (cytosol)
   Genes: Cutibacterium_acnes_PA_12_1_L1__.RAST.CDS.1086

51. UMP Kinase, EC 2.7.4.14, 2.7.4.22, 2.7.4.4
   ATP + UMP <-> ADP + UDP  (cytosol)

52. ITPcytidine 5-phosphotransferase, EC 2.7.4.14
   Cytidine + ITP(3-) -> CMP + H+ + IDP(3-)  (cytosol)
   Genes: Cutibacterium_acnes_PA_12_1_L1__.RAST.CDS.1254

53. Nucleoside-Diphosphate Kinase (ATP:IDP), EC 2.7.4.6
   ATP + IDP(3-) <-> ADP + ITP(3-)  (cytosol)
   Genes: Cutibacterium_acnes_PA_12_1_L1__.RAST.CDS.865

Genes: Cutibacterium_acnes_PA_12_1_L1__.RAST.CDS.1920, Cutibacterium_acnes_PA_12_1_L1__.RAST.CDS.1883, Cutibacterium_acnes_PA_12_1_L1__.RAST.CDS.204, Cutibacterium_acnes_PA_12_1_L1__.RAST.CDS.1450, Cutibacterium_acnes_PA_12_1_L1__.RAST.CDS.2050, Cutibacterium_acnes_PA_12_1_L1__.RAST.CDS.1451, Cutibacterium_acnes_PA_12_1_L1__.RAST.CDS.1254, Cutibacterium_acnes_PA_12_1_L1__.RAST.CDS.2338, Cutibacterium_acnes_PA_12_1_L1__.RAST.CDS.1234, Cutibacterium_acnes_PA_12_1_L1__.RAST.CDS.271, Cutibacterium_acnes_PA_12_1_L1__.RAST.CDS.1086, Cutibacterium_acnes_PA_12_1_L1__.RAST.CDS.1769, Cutibacterium_acnes_PA_12_1_L1__.RAST.CDS.2117, Cutibacterium_acnes_PA_12_1_L1__.RAST.CDS.1820, Cutibacterium_acnes_PA_12_1_L1__.RAST.CDS.755, Cutibacterium_acnes_PA_12_1_L1__.RAST.CDS.865, Cutibacterium_acnes_PA_12_1_L1__.RAST.CDS.2140, Cutibacterium_acnes_PA_12_1_L1__.RAST.CDS.2141, Cutibacterium_acnes_PA_12_1_L1__.RAST.CDS.2139, Cutibacterium_acnes_PA_12_1_L1__.RAST.CDS.2170, Cutibacterium_acnes_PA_12_1_L1__.RAST.CDS.2169, Cutibacterium_acnes_PA_12_1_L1__.RAST.CDS.2190, Cutibacterium_acnes_PA_12_1_L1__.RAST.CDS.1717

Subsystem: Nucleotide interconversion